Carnitine metabolism in Pseudomonas thivervalensis

Class: Amine and polyamine metabolism. Proteins placed by automatic annotation (unreviewed entries).

Member: carnitine 3-dehydrogenase (EC 1.1.1.108). Genes: CEQ51_26195 (A0A2Z5A0M8)
  carnitine + NAD(+) = 3-dehydrocarnitine + NADH + H(+) [RHEA:19265]
